Pathway: Phenylalanine metabolism - Microbacterium jiangjiandongii
KEGG pathway mji00360
Organism: Microbacterium jiangjiandongii (Prokaryotes > Bacteria > Actinomycetota > Microbacterium)
Derived from the reference map by orthology, which does not show that the pathway is active here.
Only part of this genome's gene assignments is listed here.
Class: Metabolism > Amino acid metabolism

Reactions:
  5-Carboxy-2-pentenoyl-CoA => (3S)-3-Hydroxyadipyl-CoA. 5-Carboxy-2-pentenoyl-CoA + H2O <=> (3S)-3-Hydroxyadipyl-CoA (R06942, EC 4.2.1.17). Catalysed by enoyl-CoA hydratase: QNO14_13565.
  2-Phenylacetamide => Phenylacetic acid. 2-Phenylacetamide + H2O <=> Phenylacetic acid + Ammonia (R02540, EC 3.5.1.4). Catalysed by amidase: QNO14_02080.
  L-Phenylalanine => 2-Phenylacetamide. L-Phenylalanine + Oxygen <=> 2-Phenylacetamide + CO2 (R00698, EC 1.11.1.21). Catalysed by catalase-peroxidase: katG (QNO14_03415).
